One subsystem of EMBL GEMs Myxococcus stipitatus DSM 14675, a genome-scale metabolic model of Myxococcus stipitatus DSM 14675: 3 reactions and 1 gene.
The model file names no subsystems; reactions are grouped by the subsystem or pathway that their identifiers have in BiGG, VMH, KEGG or MetaCyc, so a group may be only a fragment of its pathway.

1. Hydrolysis of galactomannan (extracellular)
   149 H2O + Galactomannan (n=600 repeat units mannose, alpha-1,4 man) => 150 Galactomannan(n=4 repeat units mannose, alpha-1,4 man)  (extracellular space)
   Genes: WP_015349422.1

2. Hydrolysis of galactomannan (extracellular)
   99 H2O + Galactomannan (n=600 repeat units mannose, alpha-1,4 man) => 100 Galactomannan(n=6 repeat units mannose, alpha-1,4 man)  (extracellular space)
   Genes: WP_015349422.1

3. Hydrolysis of galactomannan (extracellular)
   124 H2O + Galactomannan (n=600 repeat units mannose, alpha-1,4 man) => 75 Galactomannan(n=4 repeat units mannose, alpha-1,4 man) + 50 Galactomannan(n=6 repeat units mannose, alpha-1,4 man)  (extracellular space)
   Genes: WP_015349422.1

Subsystem: Mannan Metabolism